Glycerophospholipid metabolism in Chitinilyticum aquatile DSM 21506 (part 2 of 2)
Subsystem of EMBL GEMs Chitinilyticum aquatile DSM 21506, a genome-scale metabolic model of Chitinilyticum aquatile DSM 21506. It holds 170 reactions and 18 genes.
The model file names no subsystems; reactions are grouped by the subsystem or pathway that their identifiers have in BiGG, VMH, KEGG or MetaCyc, so a group may be only a fragment of its pathway.

90. Diacylglycerol kinase (n-C16:1)
   1,2-Diacyl-sn-glycerol (dihexadec-9-enoyl, n-C16:1) + ATP → ADP + H+ + 1,2-dihexadec-9-enoyl-sn-glycerol 3-phosphate  (cytosol)
   Genes: WP_028451578.1

91. Lysophospholipase L2 (2-acylglycerophosphotidate, n-C12:0), EC 3.1.1.5
   2-dodecanoyl-sn-glycerol 3-phosphate + H2O → Dodecanoate (n-C12:0) + Glycerol 3-phosphate + 2 H+  (cytosol)

92. Glycerol-3-phosphate dehydrogenase (NAD), EC 1.1.1.94
   Glycerol 3-phosphate + Nicotinamide adenine dinucleotide ⇌ Dihydroxyacetone phosphate + H+ + Nicotinamide adenine dinucleotide - reduced  (cytosol)
   Genes: WP_028452804.1

93. Glycerol-3-phosphate dehydrogenase (NADP), EC 1.1.1.94
   Dihydroxyacetone phosphate + H+ + Nicotinamide adenine dinucleotide phosphate - reduced → Glycerol 3-phosphate + Nicotinamide adenine dinucleotide phosphate  (cytosol)
   Genes: WP_028452804.1

94. Lysophospholipase L2 (2-acylglycerophosphotidate, n-C14:0), EC 3.1.1.5
   2-tetradecanoyl-sn-glycerol 3-phosphate + H2O → Glycerol 3-phosphate + 2 H+ + Tetradecanoate (n-C14:0)  (cytosol)

95. Lysophospholipase L2 (2-acylglycerophosphotidate, n-C14:1), EC 3.1.1.5
   2-tetradec-7-enoyl-sn-glycerol 3-phosphate + H2O → Glycerol 3-phosphate + 2 H+ + Tetradecenoate (n-C14:1)  (cytosol)

96. Lysophospholipase L2 (2-acylglycerophosphotidate, n-C16:0), EC 3.1.1.5
   2-hexadecanoyl-sn-glycerol 3-phosphate + H2O → Glycerol 3-phosphate + 2 H+ + Hexadecanoate (n-C16:0)  (cytosol)

97. Lysophospholipase L2 (2-acylglycerophosphotidate, n-C16:1)
   2-hexadec-9-enoyl-sn-glycerol 3-phosphate + H2O → Glycerol 3-phosphate + 2 H+ + Hexadecenoate (n-C16:1)  (cytosol)

98. Lysophospholipase L2 (2-acylglycerophosphotidate, n-C18:0), EC 3.1.1.5
   2-octadecanoyl-sn-glycerol 3-phosphate + H2O → Glycerol 3-phosphate + 2 H+ + Octadecanoate (n-C18:0)  (cytosol)

99. Lysophospholipase L2 (2-acylglycerophosphotidate, n-C18:1)
   2-octadec-11-enoyl-sn-glycerol 3-phosphate + H2O → Glycerol 3-phosphate + 2 H+ + Octadecenoate (n-C18:1)  (cytosol)

100. Phosphatidylglycerol phosphate phosphatase (periplasm, n-C14:0), EC 3.1.3.27
   H2O + Phosphatidylglycerophosphate (didodecanoyl, n-C12:0) → Phosphatidylglycerol (didodecanoyl, n-C12:0) + Phosphate  (periplasm)
   Genes: WP_028451821.1

101. Phospholipase A1 (phosphatidylglycerol, n-C12:0) (periplasm)
   H2O + Phosphatidylglycerol (didodecanoyl, n-C12:0) → 2-Acyl-sn-glycero-3-phosphoglycerol (n-C12:0) + Dodecanoate (n-C12:0) + H+  (periplasm)
   Genes: WP_051279086.1

102. Phospholipase A2 (phosphatidylglycerol, n-C12:0) (periplasm)
   H2O + Phosphatidylglycerol (didodecanoyl, n-C12:0) → 1-Acyl-sn-glycero-3-phosphoglycerol (n-C12:0) + Dodecanoate (n-C12:0) + H+  (periplasm)
   Genes: WP_051279086.1

103. Lysophospholipase L1 (2-acylglycerophosphoglycerol, n-C12:0) (periplasm)
   1-Acyl-sn-glycero-3-phosphoglycerol (n-C12:0) + H2O → Dodecanoate (n-C12:0) + Glycerophosphoglycerol + H+  (periplasm)
   Genes: WP_028452151.1 or WP_028453715.1

104. Phosphatidylglycerol phosphate phosphatase (periplasm, n-C14:0)
   H2O + Phosphatidylglycerophosphate (ditetradecanoyl, n-C14:0) → Phosphatidylglycerol (ditetradecanoyl, n-C14:0) + Phosphate  (periplasm)
   Genes: WP_028451821.1

105. Phospholipase A1 (phosphatidylglycerol, n-C14:0) (periplasm)
   H2O + Phosphatidylglycerol (ditetradecanoyl, n-C14:0) → 2-Acyl-sn-glycero-3-phosphoglycerol (n-C14:0) + H+ + Tetradecanoate (n-C14:0)  (periplasm)
   Genes: WP_051279086.1

106. Phospholipase A2 (phosphatidylglycerol, n-C14:0) (periplasm)
   H2O + Phosphatidylglycerol (ditetradecanoyl, n-C14:0) → 1-Acyl-sn-glycero-3-phosphoglycerol (n-C14:0) + H+ + Tetradecanoate (n-C14:0)  (periplasm)
   Genes: WP_051279086.1

107. Lysophospholipase L1 (2-acylglycerophosphoglycerol, n-C14:0) (periplasm)
   1-Acyl-sn-glycero-3-phosphoglycerol (n-C14:0) + H2O → Glycerophosphoglycerol + H+ + Tetradecanoate (n-C14:0)  (periplasm)
   Genes: WP_028452151.1 or WP_028453715.1

108. Phosphatidylglycerol phosphate phosphatase (periplasm, n-C14:1)
   H2O + Phosphatidylglycerophosphate (ditetradec-7-enoyl, n-C14:1) → Phosphatidylglycerol (ditetradec-7-enoyl, n-C14:1) + Phosphate  (periplasm)
   Genes: WP_028451821.1

109. Phospholipase A1 (phosphatidylglycerol, n-C14:1) (periplasm)
   H2O + Phosphatidylglycerol (ditetradec-7-enoyl, n-C14:1) → 2-Acyl-sn-glycero-3-phosphoglycerol (n-C14:1) + H+ + Tetradecenoate (n-C14:1)  (periplasm)
   Genes: WP_051279086.1

110. Phospholipase A2 (phosphatidylglycerol, n-C14:1) (periplasm)
   H2O + Phosphatidylglycerol (ditetradec-7-enoyl, n-C14:1) → 1-Acyl-sn-glycero-3-phosphoglycerol (n-C14:1) + H+ + Tetradecenoate (n-C14:1)  (periplasm)
   Genes: WP_051279086.1

111. Lysophospholipase L1 (2-acylglycerophosphoglycerol, n-C14:1) (periplasm)
   1-Acyl-sn-glycero-3-phosphoglycerol (n-C14:1) + H2O → Glycerophosphoglycerol + H+ + Tetradecenoate (n-C14:1)  (periplasm)
   Genes: WP_028452151.1 or WP_028453715.1

112. Phosphatidylglycerol phosphate phosphatase (periplasm, n-C16:0), EC 3.1.3.27
   H2O + Phosphatidylglycerophosphate (dihexadecanoyl, n-C16:0) → Phosphatidylglycerol (dihexadecanoyl, n-C16:0) + Phosphate  (periplasm)
   Genes: WP_028451821.1

113. Phospholipase A1 (phosphatidylglycerol, n-C16:0) (periplasm)
   H2O + Phosphatidylglycerol (dihexadecanoyl, n-C16:0) → 2-Acyl-sn-glycero-3-phosphoglycerol (n-C16:0) + H+ + Hexadecanoate (n-C16:0)  (periplasm)
   Genes: WP_051279086.1

114. Phospholipase A2 (phosphatidylglycerol, n-C16:0) (periplasm)
   H2O + Phosphatidylglycerol (dihexadecanoyl, n-C16:0) → 1-Acyl-sn-glycero-3-phosphoglycerol (n-C16:0) + H+ + Hexadecanoate (n-C16:0)  (periplasm)
   Genes: WP_051279086.1

115. Lysophospholipase L1 (2-acylglycerophosphoglycerol, n-C16:0) (periplasm)
   1-Acyl-sn-glycero-3-phosphoglycerol (n-C16:0) + H2O → Glycerophosphoglycerol + H+ + Hexadecanoate (n-C16:0)  (periplasm)
   Genes: WP_028452151.1 or WP_028453715.1

116. Phosphatidylglycerol phosphate phosphatase (periplasm, n-C16:1), EC 3.1.3.27
   H2O + Phosphatidylglycerophosphate (dihexadec-9-enoyl, n-C16:1) → Phosphatidylglycerol (dihexadec-9-enoyl, n-C16:1) + Phosphate  (periplasm)
   Genes: WP_028451821.1

117. Phospholipase A1 (phosphatidylglycerol, n-C16:1) (periplasm)
   H2O + Phosphatidylglycerol (dihexadec-9-enoyl, n-C16:1) → 2-Acyl-sn-glycero-3-phosphoglycerol (n-C16:1) + H+ + Hexadecenoate (n-C16:1)  (periplasm)
   Genes: WP_051279086.1

118. Phospholipase A2 (phosphatidylglycerol, n-C16:1) (periplasm)
   H2O + Phosphatidylglycerol (dihexadec-9-enoyl, n-C16:1) → 1-Acyl-sn-glycero-3-phosphoglycerol (n-C16:1) + H+ + Hexadecenoate (n-C16:1)  (periplasm)
   Genes: WP_051279086.1

119. Lysophospholipase L1 (2-acylglycerophosphoglycerol, n-C16:1) (periplasm)
   1-Acyl-sn-glycero-3-phosphoglycerol (n-C16:1) + H2O → Glycerophosphoglycerol + H+ + Hexadecenoate (n-C16:1)  (periplasm)
   Genes: WP_028452151.1 or WP_028453715.1

120. Phosphatidylglycerol phosphate phosphatase (periplasm, n-C18:0), EC 3.1.3.27
   H2O + Phosphatidylglycerophosphate (dioctadecanoyl, n-C18:0) → Phosphatidylglycerol (dioctadecanoyl, n-C18:0) + Phosphate  (periplasm)
   Genes: WP_028451821.1

121. Phospholipase A1 (phosphatidylglycerol, n-C18:0) (periplasm)
   H2O + Phosphatidylglycerol (dioctadecanoyl, n-C18:0) → 2-Acyl-sn-glycero-3-phosphoglycerol (n-C18:0) + H+ + Octadecanoate (n-C18:0)  (periplasm)
   Genes: WP_051279086.1

122. Phospholipase A2 (phosphatidylglycerol, n-C18:0) (periplasm)
   H2O + Phosphatidylglycerol (dioctadecanoyl, n-C18:0) → 1-Acyl-sn-glycero-3-phosphoglycerol (n-C18:0) + H+ + Octadecanoate (n-C18:0)  (periplasm)
   Genes: WP_051279086.1

123. Lysophospholipase L1 (2-acylglycerophosphoglycerol, n-C18:0) (periplasm)
   1-Acyl-sn-glycero-3-phosphoglycerol (n-C18:0) + H2O → Glycerophosphoglycerol + H+ + Octadecanoate (n-C18:0)  (periplasm)
   Genes: WP_028452151.1 or WP_028453715.1

124. Phosphatidylglycerol phosphate phosphatase (periplasm, n-C18:1), EC 3.1.3.27
   H2O + Phosphatidylglycerophosphate (dioctadec-11-enoyl, n-C18:1) → Phosphatidylglycerol (dioctadec-11-enoyl, n-C18:1) + Phosphate  (periplasm)
   Genes: WP_028451821.1

125. Phospholipase A1 (phosphatidylglycerol, n-C18:1) (periplasm)
   H2O + Phosphatidylglycerol (dioctadec-11-enoyl, n-C18:1) → 2-Acyl-sn-glycero-3-phosphoglycerol (n-C18:1) + H+ + Octadecenoate (n-C18:1)  (periplasm)
   Genes: WP_051279086.1

126. Phospholipase A2 (phosphatidylglycerol, n-C18:1) (periplasm)
   H2O + Phosphatidylglycerol (dioctadec-11-enoyl, n-C18:1) → 1-Acyl-sn-glycero-3-phosphoglycerol (n-C18:1) + H+ + Octadecenoate (n-C18:1)  (periplasm)
   Genes: WP_051279086.1

127. Lysophospholipase L1 (2-acylglycerophosphoglycerol, n-C18:1) (periplasm)
   1-Acyl-sn-glycero-3-phosphoglycerol (n-C18:1) + H2O → Glycerophosphoglycerol + H+ + Octadecenoate (n-C18:1)  (periplasm)
   Genes: WP_028452151.1 or WP_028453715.1

128. Phospholipase A1 (phosphatidate, n-C12:0) (periplasm), EC 3.1.1.32
   H2O + 1,2-didodecanoyl-sn-glycerol 3-phosphate → 2-dodecanoyl-sn-glycerol 3-phosphate + Dodecanoate (n-C12:0)  (periplasm)
   Genes: WP_051279086.1

129. Phospholipase A1 (phosphatidate, n-C14:0) (periplasm), EC 3.1.1.32
   H2O + 1,2-ditetradecanoyl-sn-glycerol 3-phosphate → 2-tetradecanoyl-sn-glycerol 3-phosphate + Tetradecanoate (n-C14:0)  (periplasm)
   Genes: WP_051279086.1

130. Phospholipase A1 (phosphatidate, n-C14:1) (periplasm), EC 3.1.1.32
   H2O + 1,2-ditetradec-7-enoyl-sn-glycerol 3-phosphate → 2-tetradec-7-enoyl-sn-glycerol 3-phosphate + Tetradecenoate (n-C14:1)  (periplasm)
   Genes: WP_051279086.1

131. Phospholipase A1 (phosphatidate, n-C16:0) (periplasm), EC 3.1.1.32
   H2O + 1,2-dihexadecanoyl-sn-glycerol 3-phosphate → 2-hexadecanoyl-sn-glycerol 3-phosphate + Hexadecanoate (n-C16:0)  (periplasm)
   Genes: WP_051279086.1

132. Phospholipase A1 (phosphatidate, n-C16:1) (periplasm)
   H2O + 1,2-dihexadec-9-enoyl-sn-glycerol 3-phosphate → 2-hexadec-9-enoyl-sn-glycerol 3-phosphate + Hexadecenoate (n-C16:1)  (periplasm)
   Genes: WP_051279086.1

133. Phospholipase A1 (phosphatidate, n-C18:0) (periplasm), EC 3.1.1.32
   H2O + 1,2-dioctadecanoyl-sn-glycerol 3-phosphate → 2-octadecanoyl-sn-glycerol 3-phosphate + Octadecanoate (n-C18:0)  (periplasm)
   Genes: WP_051279086.1

134. Phospholipase A1 (phosphatidate, n-C18:1) (periplasm)
   H2O + 1,2-dioctadec-11-enoyl-sn-glycerol 3-phosphate → 2-octadec-11-enoyl-sn-glycerol 3-phosphate + Octadecenoate (n-C18:1)  (periplasm)
   Genes: WP_051279086.1

135. Phospholipase A1 (phosphatidylethanolamine, n-C12:0) (periplasm)
   H2O + Phosphatidylethanolamine (didodecanoyl, n-C12:0) → 2-Acyl-sn-glycero-3-phosphoethanolamine (n-C12:0) + Dodecanoate (n-C12:0) + H+  (periplasm)
   Genes: WP_051279086.1

136. Phospholipase A1 (phosphatidylethanolamine, n-C14:0) (periplasm)
   H2O + Phosphatidylethanolamine (ditetradecanoyl, n-C14:0) → 2-Acyl-sn-glycero-3-phosphoethanolamine (n-C14:0) + H+ + Tetradecanoate (n-C14:0)  (periplasm)
   Genes: WP_051279086.1

137. Phospholipase A1 (phosphatidylethanolamine, n-C14:1) (periplasm)
   H2O + Phosphatidylethanolamine (ditetradec-7-enoyl, n-C14:1) → 2-Acyl-sn-glycero-3-phosphoethanolamine (n-C14:1) + H+ + Tetradecenoate (n-C14:1)  (periplasm)
   Genes: WP_051279086.1

138. Phospholipase A1 (phosphatidylethanolamine, n-C16:0) (periplasm), EC 3.1.1.32
   H2O + Phosphatidylethanolamine (dihexadecanoyl, n-C16:0) → 2-Acyl-sn-glycero-3-phosphoethanolamine (n-C16:0) + H+ + Hexadecanoate (n-C16:0)  (periplasm)
   Genes: WP_051279086.1

139. Phospholipase A1 (phosphatidylethanolamine, n-C16:1) (periplasm)
   H2O + Phosphatidylethanolamine (dihexadec-9enoyl, n-C16:1) → 2-Acyl-sn-glycero-3-phosphoethanolamine (n-C16:1) + H+ + Hexadecenoate (n-C16:1)  (periplasm)
   Genes: WP_051279086.1

140. Phospholipase A1 (phosphatidylethanolamine, n-C18:0) (periplasm), EC 3.1.1.32
   H2O + Phosphatidylethanolamine (dioctadecanoyl, n-C18:0) → 2-Acyl-sn-glycero-3-phosphoethanolamine (n-C18:0) + H+ + Octadecanoate (n-C18:0)  (periplasm)
   Genes: WP_051279086.1

141. Phospholipase A1 (phosphatidylethanolamine, n-C18:1) (periplasm)
   H2O + Phosphatidylethanolamine (dioctadec-11-enoyl, n-C18:1) → 2-Acyl-sn-glycero-3-phosphoethanolamine (n-C18:1) + H+ + Octadecenoate (n-C18:1)  (periplasm)
   Genes: WP_051279086.1

142. Phospholipase A2 (phosphatidate, n-C12:0) (periplasm), EC 3.1.1.4
   H2O + 1,2-didodecanoyl-sn-glycerol 3-phosphate → 1-dodecanoyl-sn-glycerol 3-phosphate + Dodecanoate (n-C12:0) + H+  (periplasm)
   Genes: WP_051279086.1

143. Lysophospholipase L1 (2-acylglycerophosphotidate, n-C12:0) (periplasm), EC 3.1.1.5
   1-dodecanoyl-sn-glycerol 3-phosphate + H2O → Dodecanoate (n-C12:0) + Glycerol 3-phosphate + H+  (periplasm)
   Genes: WP_028452151.1 or WP_028453715.1

144. Phospholipase A2 (phosphatidate, n-C14:0) (periplasm), EC 3.1.1.4
   H2O + 1,2-ditetradecanoyl-sn-glycerol 3-phosphate → 1-tetradecanoyl-sn-glycerol 3-phosphate + H+ + Tetradecanoate (n-C14:0)  (periplasm)
   Genes: WP_051279086.1

145. Lysophospholipase L1 (2-acylglycerophosphotidate, n-C14:0) (periplasm), EC 3.1.1.5
   1-tetradecanoyl-sn-glycerol 3-phosphate + H2O → Glycerol 3-phosphate + H+ + Tetradecanoate (n-C14:0)  (periplasm)
   Genes: WP_028452151.1 or WP_028453715.1

146. Phospholipase A2 (phosphatidate, n-C14:1) (periplasm), EC 3.1.1.4
   H2O + 1,2-ditetradec-7-enoyl-sn-glycerol 3-phosphate → 1-tetradec-7-enoyl-sn-glycerol 3-phosphate + H+ + Tetradecenoate (n-C14:1)  (periplasm)
   Genes: WP_051279086.1

147. Lysophospholipase L1 (2-acylglycerophosphotidate, n-C14:1) (periplasm), EC 3.1.1.5
   1-tetradec-7-enoyl-sn-glycerol 3-phosphate + H2O → Glycerol 3-phosphate + H+ + Tetradecenoate (n-C14:1)  (periplasm)
   Genes: WP_028452151.1 or WP_028453715.1

148. Phospholipase A2 (phosphatidate, n-C16:0) (periplasm), EC 3.1.1.4
   H2O + 1,2-dihexadecanoyl-sn-glycerol 3-phosphate → 1-hexadecanoyl-sn-glycerol 3-phosphate + H+ + Hexadecanoate (n-C16:0)  (periplasm)
   Genes: WP_051279086.1

149. Lysophospholipase L1 (2-acylglycerophosphotidate, n-C16:0) (periplasm), EC 3.1.1.5
   1-hexadecanoyl-sn-glycerol 3-phosphate + H2O → Glycerol 3-phosphate + H+ + Hexadecanoate (n-C16:0)  (periplasm)
   Genes: WP_028452151.1 or WP_028453715.1

150. Phospholipase A2 (phosphatidate, n-C16:1) (periplasm)
   H2O + 1,2-dihexadec-9-enoyl-sn-glycerol 3-phosphate → 1-hexadec-9-enoyl-sn-glycerol 3-phosphate + H+ + Hexadecenoate (n-C16:1)  (periplasm)
   Genes: WP_051279086.1

151. Lysophospholipase L1 (2-acylglycerophosphotidate, n-C16:1) (periplasm)
   1-hexadec-9-enoyl-sn-glycerol 3-phosphate + H2O → Glycerol 3-phosphate + H+ + Hexadecenoate (n-C16:1)  (periplasm)
   Genes: WP_028452151.1 or WP_028453715.1

152. Phospholipase A2 (phosphatidate, n-C18:0) (periplasm), EC 3.1.1.4
   H2O + 1,2-dioctadecanoyl-sn-glycerol 3-phosphate → 1-octadecanoyl-sn-glycerol 3-phosphate + H+ + Octadecanoate (n-C18:0)  (periplasm)
   Genes: WP_051279086.1

153. Lysophospholipase L1 (2-acylglycerophosphotidate, n-C18:0) (periplasm), EC 3.1.1.5
   1-octadecanoyl-sn-glycerol 3-phosphate + H2O → Glycerol 3-phosphate + H+ + Octadecanoate (n-C18:0)  (periplasm)
   Genes: WP_028452151.1 or WP_028453715.1

154. Phospholipase A2 (phosphatidate, n-C18:1) (periplasm)
   H2O + 1,2-dioctadec-11-enoyl-sn-glycerol 3-phosphate → 1-octadec-11-enoyl-sn-glycerol 3-phosphate + H+ + Octadecenoate (n-C18:1)  (periplasm)
   Genes: WP_051279086.1

155. Lysophospholipase L1 (2-acylglycerophosphotidate, n-C18:1) (periplasm)
   1-octadec-11-enoyl-sn-glycerol 3-phosphate + H2O → Glycerol 3-phosphate + H+ + Octadecenoate (n-C18:1)  (periplasm)
   Genes: WP_028452151.1 or WP_028453715.1

156. Phospholipase A2 (phosphatidylethanolamine, n-C12:0) (periplasm)
   H2O + Phosphatidylethanolamine (didodecanoyl, n-C12:0) → 1-Acyl-sn-glycero-3-phosphoethanolamine (n-C12:0) + Dodecanoate (n-C12:0) + H+  (periplasm)
   Genes: WP_051279086.1

157. Lysophospholipase L1 (2-acylglycerophosphoethanolamine, n-C12:0) (periplasm)
   1-Acyl-sn-glycero-3-phosphoethanolamine (n-C12:0) + H2O → Dodecanoate (n-C12:0) + Sn-Glycero-3-phosphoethanolamine + H+  (periplasm)
   Genes: WP_028452151.1 or WP_028453715.1

158. Phospholipase A2 (phosphatidylethanolamine, n-C14:0) (periplasm)
   H2O + Phosphatidylethanolamine (ditetradecanoyl, n-C14:0) → 1-Acyl-sn-glycero-3-phosphoethanolamine (n-C14:0) + H+ + Tetradecanoate (n-C14:0)  (periplasm)
   Genes: WP_051279086.1

159. Lysophospholipase L1 (2-acylglycerophosphoethanolamine, n-C14:0) (periplasm)
   1-Acyl-sn-glycero-3-phosphoethanolamine (n-C14:0) + H2O → Sn-Glycero-3-phosphoethanolamine + H+ + Tetradecanoate (n-C14:0)  (periplasm)
   Genes: WP_028452151.1 or WP_028453715.1

160. Phospholipase A2 (phosphatidylethanolamine, n-C14:1) (periplasm)
   H2O + Phosphatidylethanolamine (ditetradec-7-enoyl, n-C14:1) → 1-Acyl-sn-glycero-3-phosphoethanolamine (n-C14:1) + H+ + Tetradecenoate (n-C14:1)  (periplasm)
   Genes: WP_051279086.1

161. Lysophospholipase L1 (2-acylglycerophosphoethanolamine, n-C14:1) (periplasm)
   1-Acyl-sn-glycero-3-phosphoethanolamine (n-C14:1) + H2O → Sn-Glycero-3-phosphoethanolamine + H+ + Tetradecenoate (n-C14:1)  (periplasm)
   Genes: WP_028452151.1 or WP_028453715.1

162. Phospholipase A2 (phosphatidylethanolamine, n-C16:0) (periplasm)
   H2O + Phosphatidylethanolamine (dihexadecanoyl, n-C16:0) → 1-Acyl-sn-glycero-3-phosphoethanolamine (n-C16:0) + H+ + Hexadecanoate (n-C16:0)  (periplasm)
   Genes: WP_051279086.1

163. Lysophospholipase L1 (2-acylglycerophosphoethanolamine, n-C16:0) (periplasm)
   1-Acyl-sn-glycero-3-phosphoethanolamine (n-C16:0) + H2O → Sn-Glycero-3-phosphoethanolamine + H+ + Hexadecanoate (n-C16:0)  (periplasm)
   Genes: WP_028452151.1 or WP_028453715.1

164. Phospholipase A2 (phosphatidylethanolamine, n-C16:1) (periplasm)
   H2O + Phosphatidylethanolamine (dihexadec-9enoyl, n-C16:1) → 1-Acyl-sn-glycero-3-phosphoethanolamine (n-C16:1) + H+ + Hexadecenoate (n-C16:1)  (periplasm)
   Genes: WP_051279086.1

165. Lysophospholipase L1 (2-acylglycerophosphoethanolamine, n-C16:1) (periplasm)
   1-Acyl-sn-glycero-3-phosphoethanolamine (n-C16:1) + H2O → Sn-Glycero-3-phosphoethanolamine + H+ + Hexadecenoate (n-C16:1)  (periplasm)
   Genes: WP_028452151.1 or WP_028453715.1

166. Phospholipase A2 (phosphatidylethanolamine, n-C18:0) (periplasm)
   H2O + Phosphatidylethanolamine (dioctadecanoyl, n-C18:0) → 1-Acyl-sn-glycero-3-phosphoethanolamine (n-C18:0) + H+ + Octadecanoate (n-C18:0)  (periplasm)
   Genes: WP_051279086.1

167. Lysophospholipase L1 (2-acylglycerophosphoethanolamine, n-C18:0) (periplasm)
   1-Acyl-sn-glycero-3-phosphoethanolamine (n-C18:0) + H2O → Sn-Glycero-3-phosphoethanolamine + H+ + Octadecanoate (n-C18:0)  (periplasm)
   Genes: WP_028452151.1 or WP_028453715.1

168. Phospholipase A2 (phosphatidylethanolamine, n-C18:1) (periplasm)
   H2O + Phosphatidylethanolamine (dioctadec-11-enoyl, n-C18:1) → 1-Acyl-sn-glycero-3-phosphoethanolamine (n-C18:1) + H+ + Octadecenoate (n-C18:1)  (periplasm)
   Genes: WP_051279086.1

169. Lysophospholipase L1 (2-acylglycerophosphoethanolamine, n-C18:1) (periplasm)
   1-Acyl-sn-glycero-3-phosphoethanolamine (n-C18:1) + H2O → Sn-Glycero-3-phosphoethanolamine + H+ + Octadecenoate (n-C18:1)  (periplasm)
   Genes: WP_028452151.1 or WP_028453715.1

170. Sulfite reductase
   5 H+ + 3 Nicotinamide adenine dinucleotide - reduced + Sulfite → 3 H2O + Hydrogen sulfide + 3 Nicotinamide adenine dinucleotide  (cytosol)